RNA Polymerase I Transcription Termination

Organism: Sus scrofa
Source: Reactome R-SSC-73863; GO: termination of RNA polymerase I transcription (GO:0006363)

Inferred computationally, by protein orthology, from the curated human pathway; names of forms and residue numbers follow that pathway's proteins.

Part of: RNA Polymerase I Transcription

Evidence (PubMed): 14969726

Steps:

1. PTRF Binds the Polymerase I Transcription Complex/Nascent Pre rRNA Complex paused at the TTF-I:Sal Box
Inputs: RNA Polymerase I:rRNATranscript:TTF-1:Sal Box Complex + CAVIN1
Outputs: PTRF:Polymerase I/Nascent Pre rRNA Complex:TTF-I:Sal Box
Takes place in: nucleoplasm
Where:
  RNA Polymerase I:rRNATranscript:TTF-1:Sal Box Complex = complex of RNA Polymerase I promoter escape complex, TTF-I:Sal Box, Ghost homologue of nascent pre-rRNA transcript
  RNA Polymerase I promoter escape complex = complex of RNA Polymerase I Holoenzyme, TFIIH, Acetylated SL1, UBTF
  RNA Polymerase I Holoenzyme = complex of POLR2E, POLR2F, POLR1E, POLR1G, Ghost homologue of ZNRD1, Ghost homologue of POLR1D, POLR1C, POLR2K, POLR1F, POLR1A, POLR2H, POLR2L, POLR1B
  TFIIH = complex of CAK, GTF2H2 (GTF2H2C), GTF2H3, GTF2H4, GTF2H5, ERCC2, ERCC3, GTF2H1
  CAK = complex of MNAT1, CCNH, CDK7
  Acetylated SL1 = complex of TAF1D, TAF1C, Ghost homologue of TBP, TAF1A, Ac-TAF1B
  Ac-TAF1B: with N6-acetyl-L-lysine
  TTF-I:Sal Box = complex of TTF1, Ghost homologue of Sal Box
  PTRF:Polymerase I/Nascent Pre rRNA Complex:TTF-I:Sal Box = complex of RNA Polymerase I:rRNATranscript:TTF-1:Sal Box Complex, CAVIN1
Evidence (PubMed): 9582279

Genes (28): CAVIN1, CCNH, CDK7, ERCC2, ERCC3, GTF2H1, GTF2H2C, GTF2H3, GTF2H4, GTF2H5, MNAT1, POLR1A, POLR1B, POLR1C, POLR1E, POLR1F, POLR1G, POLR2E, POLR2F, POLR2H, POLR2K, POLR2L, TAF1A, TAF1B, TAF1C, TAF1D, TTF1, UBTF